Pathway: DNA replication - Cutibacterium granulosum
KEGG pathway cgrn03030
Organism: Cutibacterium granulosum (Prokaryotes > Bacteria > Actinomycetota > Cutibacterium)
Projected from a reference pathway through KEGG orthologs, so not all of it need apply to this organism.
Class: Genetic Information Processing > Replication and repair

[Genes]
polC_2 (4412665_01804): DNA polymerase III polC-type [K02342; EC 2.7.7.7]
dnaE (4412665_01359): DNA polymerase III subunit alpha [K02337; EC 2.7.7.7]
dnaX_2 (4412665_00594): DNA polymerase III subunit tau [K02343; EC 2.7.7.7]
dnaX_1 (4412665_00243): DNA polymerase III subunit tau [K02341; EC 2.7.7.7]
4412665_01019: DNA polymerase III, delta subunit [K02340; EC 2.7.7.7]
dnaN (4412665_00422): DNA polymerase III subunit beta [K02338; EC 2.7.7.7]
dnaB (4412665_00531): Replicative DNA helicase [K02314; EC 5.6.2.3]
dnaG (4412665_01119): DNA primase [K02316; EC 2.7.7.101]
ssb (4412665_01639): Helix-destabilizing protein [K03111]
ssb2 (4412665_00346): Helix-destabilizing protein 2 [K03111]
rnhA (4412665_01733): Ribonuclease HI [K03469; EC 3.1.26.4]
rnhB (4412665_01549): Ribonuclease HII [K03470; EC 3.1.26.4]
polA (4412665_01761): DNA polymerase I [K02335; EC 2.7.7.7]
ligA (4412665_01631): DNA ligase [K01972; EC 6.5.1.2]
